A KEGG organism pathway
Organism: Treponema medium (Prokaryotes > Bacteria > Spirochaetota > Treponema)
Genes are placed on KEGG's reference pathway by orthology. The organism may not use every step.

## Genes
recJ (DWB79_02725): single-stranded-DNA-specific exonuclease RecJ [K07462; EC 3.1.-.-]
ssb (DWB79_02525): single-stranded DNA-binding protein [K03111]
ssb (DWB79_10020): single-stranded DNA-binding protein [K03111]
DWB79_03990: DNA replication/repair protein RecF [K03629]
recR (DWB79_08510): recombination protein RecR [K06187]
recA (DWB79_10410): recombinase RecA [K03553]
polA (DWB79_09070): DNA polymerase I [K02335; EC 2.7.7.7]
ruvA (DWB79_09320): Holliday junction branch migration protein RuvA [K03550]
ruvB (DWB79_03445): Holliday junction branch migration DNA helicase RuvB [K03551; EC 5.6.2.4]
ruvC (DWB79_08465): crossover junction endodeoxyribonuclease RuvC [K01159; EC 3.1.21.10]
DWB79_04390: ATP-dependent DNA helicase RecG [K03655; EC 5.6.2.4]
DWB79_05245: HTH domain-containing protein [K03655; EC 5.6.2.4]
recG (DWB79_06070): ATP-dependent DNA helicase RecG [K03655; EC 5.6.2.4]
DWB79_06705: DNA polymerase III subunit alpha [K02337; EC 2.7.7.7]
DWB79_03985: DNA polymerase III subunit beta [K02338; EC 2.7.7.7]
dnaX (DWB79_08495): DNA polymerase III subunit gamma/tau [K02343; EC 2.7.7.7]
DWB79_09345: hypothetical protein [K02343; EC 2.7.7.7]
holA (DWB79_01765): DNA polymerase III subunit delta [K02340; EC 2.7.7.7]
DWB79_09175: 3'-5' exonuclease [K02342; EC 2.7.7.7]
priA (DWB79_07700): primosomal protein N' [K04066; EC 5.6.2.4]

Name of this pathway: Homologous recombination - Treponema medium
KEGG pathway tmed03440
Class: Genetic Information Processing > Replication and repair
